A KEGG organism pathway
Organism: Eutypa lata (Eukaryotes > Fungi > Ascomycetes > Sordariomycetes)
Projected from a reference pathway through KEGG orthologs, so not all of it need apply to this organism.
Only part of this genome's gene assignments is listed here.

Reactions:
* Acetyl phosphate <=> Acetate. ATP + Acetate <=> ADP + Acetyl phosphate (R00315, EC 2.7.2.1). Catalysed by acetate kinase: UCREL1_1823.
* L-Cysteine => 3-Sulfino-L-alanine. L-Cysteine + Oxygen <=> 3-Sulfino-L-alanine (R00893, EC 1.13.11.20). Catalysed by cysteine dioxygenase: UCREL1_11606.
* L-Cysteate => Taurine. L-Cysteate <=> Taurine + CO2 (R01682, EC 4.1.1.15). Catalysed by glutamate decarboxylase: UCREL1_5169, UCREL1_633, UCREL1_7642.
* L-Glutamate => 2-Oxoglutarate. L-Glutamate + NAD+ + H2O <=> 2-Oxoglutarate + Ammonia + NADH + H+ (R00243, EC 1.4.1.2). Catalysed by glutamate dehydrogenase: UCREL1_3115.
* Taurine => 5-L-Glutamyl-taurine. (5-L-Glutamyl)-peptide + Taurine <=> Peptide + 5-L-Glutamyl-taurine (R01687, EC 2.3.2.2). Catalysed by gamma-glutamyltranspeptidase / glutathione hydrolase: UCREL1_6974, UCREL1_8738, UCREL1_9922.
* 3-Sulfino-L-alanine => Hypotaurine. 3-Sulfino-L-alanine <=> Hypotaurine + CO2 (R02466, EC 4.1.1.15). Catalysed by glutamate decarboxylase: UCREL1_5169, UCREL1_633, UCREL1_7642.

This pathway is Taurine and hypotaurine metabolism - Eutypa lata.
KEGG pathway ela00430
Class: Metabolism > Metabolism of other amino acids
